# Escherichia coli CP8-3_Sichuan

Carbohydrate-active enzymes of this genome, by CAZy family (locus or protein name [GenBank protein]).
Taxonomy ID: 562
Lineage: cellular organisms; Bacteria; Pseudomonadati; Pseudomonadota; Gammaproteobacteria; Enterobacterales; Enterobacteriaceae; Escherichia
Glycoside Hydrolases (GH) in 50 proteins; GlycosylTransferases (GT) in 45 proteins; Carbohydrate Esterases (CE) in 6 proteins; Carbohydrate-Binding Modules (CBM) in 8 proteins

GH1
  HP430_15390 (AscB) [QKF24106.1]
  HP430_11805 (fragment) [QKF23444.1]
  HP430_11800 (fragment) [QKF25554.1]
  HP430_16420 (BglA) [QKF24284.1]
  HP430_20900 (BglB) [QKF25111.1]
GH2
  HP430_09510 (UidA) [QKF23045.1]
  HP430_03460 (LacZ) [QKF21941.1]
  HP430_17605 (EbgA) [QKF24493.1]
GH3
  HP430_07300 (NagZ) [QKF22650.1]
  HP430_12325 (BglX) [QKF23543.1]
GH4
  HP430_10110 (CelF) [QKF23154.1]
  HP430_00390 (MelA) [QKF21387.1]
GH8
  HP430_19865 (BcsZ) [QKF24919.1]
GH13
  HP430_08265 (YcjM) [QKF22825.1]
  HP430_20060 (MalS) [QKF24955.1]
  HP430_11170 (AmyA) [QKF23343.1]
  HP430_01030 (TreC) [QKF21507.1]
GH19
  HP430_14165 [QKF23887.1]
GH23
  HP430_14685 (MltF) [QKF23987.1]
  HP430_07635 (EmtA) [QKF22713.1]
  HP430_01615 (SltY) [QKF21610.1]
  HP430_16735 (MltC) [QKF25590.1]
GH23+CBM50+CBM50
  HP430_02720 (MltD) [QKF21807.1]
GH24
  HP430_05910 [QKF22392.1]
GH25
  HP430_12170 [QKF23512.1]
GH31
  HP430_21665 (YihQ) [QKF25243.1]
  HP430_20555 (YicI) [QKF25048.1]
GH32
  HP430_17505 [QKF24475.1]
GH36
  HP430_17515 [QKF24477.1]
GH37
  HP430_07655 (TreA) [QKF22717.1]
  HP430_19805 (TreF) [QKF24907.1]
GH38
  HP430_05195 (MngB) [QKF22260.1]
GH63
  HP430_17625 (YgjK) [QKF24497.1]
GH65
  HP430_08300 (YcjT) [QKF22831.1]
GH73
  HP430_07175 (FlgJ) [QKF22625.1]
GH77
  HP430_19290 (MalQ) [QKF24812.1]
GH102
  HP430_15950 (MltA) [QKF24209.1]
GH103
  HP430_15315 (MltB) [QKF24092.1]
GH104
  HP430_22665 [QKF25421.1]
GH186
  HP430_07015 (MdoG) [QKF25500.1]
  HP430_08675 (OpgD) [QKF22900.1]
GHnc
  HP430_24015 [QKF25824.1]
  HP430_23135 [QKF25669.1]
  HP430_16155 [QKF24246.1]
  HP430_20055 [QKF24954.1]
  HP430_07250 (YceG) [QKF22640.1]
GT2
  HP430_11830 [QKF23449.1]
  HP430_11960 (WcaA) [QKF23474.1]
  HP430_03540 [QKF21955.1]
  HP430_06900 (PgaC) [QKF22578.1]
  HP430_11940 (WcaE) [QKF23470.1]
  HP430_20300 (WaaH) [QKF25000.1]
  HP430_07020 (MdoH) [QKF22594.1]
  HP430_14185 [QKF23891.1]
  HP430_19875 (BcsA) [QKF24921.1]
  HP430_12980 (ArnC) [QKF23662.1]
GT2+GT25
  HP430_02945 [QKF21849.1]
GT4
  HP430_11885 (WcaL) [QKF23460.1]
  HP430_20375 (RfaG) [QKF25015.1]
  HP430_11915 (WcaI) [QKF23466.1]
  HP430_20360 (WaaB) [QKF25012.1]
  HP430_20335 [QKF25007.1]
GT5
  HP430_19345 (GlgA) [QKF24822.1]
GT8
  HP430_20350 (RfaJ) [QKF25010.1]
  HP430_20365 [QKF25013.1]
  HP430_20355 (WaaO) [QKF25011.1]
GT9
  HP430_20325 (RfaC) [QKF25005.1]
  HP430_20380 (RfaQ) [QKF25016.1]
  HP430_20320 (RfaF) [QKF25004.1]
GT19
  HP430_02570 (LpxB) [QKF21784.1]
GT20
  HP430_10930 (OtsA) [QKF23305.1]
GT26
  HP430_21260 (RffM) [QKF25173.1]
GT28
  HP430_02130 (MurG) [QKF21701.1]
GT30
  HP430_20385 (WaaA) [QKF25017.1]
GT35
  HP430_19340 (GlgP) [QKF24821.1]
  HP430_19295 (MalP) [QKF24813.1]
GT51
  HP430_18265 (MtgA) [QKF24620.1]
  HP430_19190 (MrcA) [QKF24792.1]
  HP430_14490 (PbpC) [QKF23948.1]
  HP430_02405 (MrcB) [QKF21753.1]
GT56
  HP430_21250 (RffT) [QKF25171.1]
GT73
  HP430_20340 (WaaZ) [QKF25008.1]
GT83
  HP430_12995 (ArnT) [QKF23665.1]
GT119
  HP430_04730 (MrdB) [QKF22181.1]
  HP430_02125 (FtsW) [QKF21700.1]
GT120
  HP430_21255 (WzyE) [QKF25172.1]
GT121
  HP430_20330 (RfaL) [QKF25006.1]
GT130
  HP430_11825 (WzY) [QKF23448.1]
GTnc
  HP430_04400 (NrfB) [QKF22117.1]
  HP430_11950 (WcaC) [QKF23472.1]
CE4+GH153
  HP430_06905 (PgaB) [QKF22579.1]
CE8
  HP430_05405 [QKF22293.1]
CE9
  HP430_17895 (NagA) [QKF24550.1]
  HP430_04920 (NagA) [QKF22210.1]
CE11
  HP430_02160 (LpxC) [QKF21707.1]
CEnc
  HP430_10105 (ChbG) [QKF23153.1]
CBM34+GH13
  HP430_03725 (MalZ) [QKF21988.1]
CBM48+GH13
  HP430_19360 (GlgB) [QKF24825.1]
  HP430_19355 (GlgX) [QKF24824.1]
CBM50
  HP430_15135 (KbP) [QKF24061.1]
  HP430_10735 (MepM) [QKF23268.1]
  HP430_15625 (NlpD) [QKF24147.1]
  HP430_16250 [QKF24258.1]